L-arginine biosynthesis in Aedes aegypti

Class: Amino-acid biosynthesis. Proteins placed by automatic annotation (unreviewed entries).

Sub-pathway: L-arginine from L-ornithine and carbamoyl phosphate
Step 2 of 3: argininosuccinate synthase (EC 6.3.4.5). Genes: 5565274 (A0A6I8T9Y3)
  L-citrulline + L-aspartate + ATP = 2-(N(omega)-L-arginino)succinate + AMP + diphosphate + H(+) [RHEA:10932]
